AGORA2 Clostridiales incertae sedis nov ERR2221367: NAD metabolism
Organism: Clostridiales incertae sedis nov ERR2221367
15 reactions and 16 genes.

reaction | equation | compartment | EC | gene rule | PMID
NADDP: NAD diphosphatase | Water + Nicotinamide adenine dinucleotide => AMP + 2 proton + NMN | cytosol | 3.6.1.22, 3.6.1.9 | Clostridiales_incertae_sedis_nov_ERR2221367.RAST.CDS.1344 | -
NMNAT: nicotinamide-nucleotide adenylyltransferase | ATP + proton + NMN => Nicotinamide adenine dinucleotide + Diphosphate | cytosol | 2.7.7.1, 2.7.7.18 | Clostridiales_incertae_sedis_nov_ERR2221367.RAST.CDS.2591 | -
r0527: Nicotinamide-D-Ribonucleotide Amidohydrolase | Water + NMN <=> Ammonium + Nicotinate D-ribonucleotide | cytosol | 3.5.1.42 | Clostridiales_incertae_sedis_nov_ERR2221367.RAST.CDS.2704 | -
NNATr: Nicotinate-Nucleotide Adenylyltransferase | ATP + proton + Nicotinate D-ribonucleotide => Deamino-NAD+ + Diphosphate | cytosol | 2.7.7.1, 2.7.7.18 | Clostridiales_incertae_sedis_nov_ERR2221367.RAST.CDS.2591 | -
NADS1: NAD synthase (nh3) | ATP + Deamino-NAD+ + Ammonium => AMP + proton + Nicotinamide adenine dinucleotide + Diphosphate | cytosol | 6.3.1.5, 6.3.5.1 | Clostridiales_incertae_sedis_nov_ERR2221367.RAST.CDS.2954 | -
NNDMBRT: Nicotinate-nucleotide dimethylbenzimidazole phosphoribosyltransferase | 5,6-Dimethylbenzimidazole + Nicotinate D-ribonucleotide => N1-(5-Phospho-alpha-D-ribosyl)-5,6-dimethylbenzimidazole + proton + Nicotinate | cytosol | 2.4.2.21 | Clostridiales_incertae_sedis_nov_ERR2221367.RAST.CDS.811 | -
NAMNPP: nicotinic acid mononucleotide pyrophosphorylase | ATP + Water + Nicotinate + 5-Phospho-alpha-D-ribose 1-diphosphate => ADP + Nicotinate D-ribonucleotide + hydrogenphosphate + Diphosphate | cytosol | 6.3.4.21 | Clostridiales_incertae_sedis_nov_ERR2221367.RAST.CDS.393 | -
NT5C: Nicotinate D-Ribonucleotide Phosphohydrolase | Water + Nicotinate D-ribonucleotide => Nicotinate D-ribonucleoside + hydrogenphosphate | cytosol | 3.1.3.-, 3.1.3.5 | Clostridiales_incertae_sedis_nov_ERR2221367.RAST.CDS.1973 or (Clostridiales_incertae_sedis_nov_ERR2221367.RAST.CDS.518 or Clostridiales_incertae_sedis_nov_ERR2221367.RAST.CDS.2278) | -
NP1_r: nucleotide phosphatase | proton + Nicotinate + alpha-D-Ribose 1-phosphate <=> Nicotinate D-ribonucleoside + hydrogenphosphate | cytosol | 2.4.2.1 | Clostridiales_incertae_sedis_nov_ERR2221367.RAST.CDS.2949 or Clostridiales_incertae_sedis_nov_ERR2221367.RAST.CDS.851 | -
NAPRT: NAPRTase | proton + Nicotinate + 5-Phospho-alpha-D-ribose 1-diphosphate => Nicotinate D-ribonucleotide + Diphosphate | cytosol | 2.4.2.11 | Clostridiales_incertae_sedis_nov_ERR2221367.RAST.CDS.393 | -
NADK: NAD Kinase | ATP + Nicotinamide adenine dinucleotide => ADP + proton + Nicotinamide adenine dinucleotide phosphate | cytosol | 2.7.1.23 | Clostridiales_incertae_sedis_nov_ERR2221367.RAST.CDS.2547 | -
NADK2: NAD kinase (dTTP) | dTTP + Nicotinamide adenine dinucleotide => dTDP + proton + Nicotinamide adenine dinucleotide phosphate | cytosol | 2.7.1.23 | Clostridiales_incertae_sedis_nov_ERR2221367.RAST.CDS.2547 | -
NPR: NADH peroxidase | Hydrogen peroxide + proton + Nicotinamide adenine dinucleotide - reduced => 2 Water + Nicotinamide adenine dinucleotide | cytosol | - | Clostridiales_incertae_sedis_nov_ERR2221367.RAST.CDS.1582 or Clostridiales_incertae_sedis_nov_ERR2221367.RAST.CDS.1581 | -
PNP: Purine-Nucleoside Phosphorylase | hydrogenphosphate + N-Ribosylnicotinamide <=> proton + Nicotinamide + alpha-D-Ribose 1-phosphate | cytosol | 2.4.2.-, 2.4.2.1 | Clostridiales_incertae_sedis_nov_ERR2221367.RAST.CDS.851 or Clostridiales_incertae_sedis_nov_ERR2221367.RAST.CDS.2949 | -
NNAM: nicotinamidase | Water + Nicotinamide => Nicotinate + Ammonium | cytosol | 3.5.1.19 | Clostridiales_incertae_sedis_nov_ERR2221367.RAST.CDS.1780 or Clostridiales_incertae_sedis_nov_ERR2221367.RAST.CDS.2955 | -

Genes: Clostridiales_incertae_sedis_nov_ERR2221367.RAST.CDS.1344, Clostridiales_incertae_sedis_nov_ERR2221367.RAST.CDS.2547, Clostridiales_incertae_sedis_nov_ERR2221367.RAST.CDS.2954, Clostridiales_incertae_sedis_nov_ERR2221367.RAST.CDS.393, Clostridiales_incertae_sedis_nov_ERR2221367.RAST.CDS.2591, Clostridiales_incertae_sedis_nov_ERR2221367.RAST.CDS.1780, Clostridiales_incertae_sedis_nov_ERR2221367.RAST.CDS.2955, Clostridiales_incertae_sedis_nov_ERR2221367.RAST.CDS.811, Clostridiales_incertae_sedis_nov_ERR2221367.RAST.CDS.2949, Clostridiales_incertae_sedis_nov_ERR2221367.RAST.CDS.851, Clostridiales_incertae_sedis_nov_ERR2221367.RAST.CDS.1582, Clostridiales_incertae_sedis_nov_ERR2221367.RAST.CDS.1581, Clostridiales_incertae_sedis_nov_ERR2221367.RAST.CDS.1973, Clostridiales_incertae_sedis_nov_ERR2221367.RAST.CDS.518, Clostridiales_incertae_sedis_nov_ERR2221367.RAST.CDS.2278, Clostridiales_incertae_sedis_nov_ERR2221367.RAST.CDS.2704